EMBL GEMs Vibrio tritonius JCM 16456: Nucleotide Salvage Pathway
Organism: Vibrio tritonius JCM 16456
133 reactions and 87 genes.
The model file names no subsystems; reactions are grouped by the subsystem or pathway that their identifiers have in BiGG, VMH, KEGG or MetaCyc, so a group may be only a fragment of its pathway.

1. 2',3'-cyclic-nucleotide phosphodiesterase (UMP) (periplasm) (23PDE2pp), EC 3.1.4.16
   2',3'-Cyclic UMP + H2O => 3'-UMP + H+  (periplasm)
   Genes: WP_068715268.1

2. 3'-nucleotidase (UMP) (periplasm) (3NTD2pp), EC 3.1.3.6
   3'-UMP + H2O => Phosphate + Uridine  (periplasm)
   Genes: WP_068715268.1

3. 2',3'-cyclic-nucleotide phosphodiesterase (CMP) (periplasm) (23PDE4pp), EC 3.1.4.16
   2',3'-Cyclic CMP + H2O => 3'-cmp + H+  (periplasm)
   Genes: WP_068715268.1

4. 3'-nucleotidase (CMP) (periplasm) (3NTD4pp), EC 3.1.3.6
   3'-cmp + H2O => Cytidine + Phosphate  (periplasm)
   Genes: WP_068715268.1

5. 2',3'-cyclic-nucleotide phosphodiesterase (AMP) (periplasm) (23PDE7pp), EC 3.1.4.16
   2',3'-Cyclic AMP + H2O => 3'-AMP + H+  (periplasm)
   Genes: WP_068715268.1

6. 3'-nucleotidase (AMP) (periplasm) (3NTD7pp), EC 3.1.3.6
   3'-AMP + H2O => Adenosine + Phosphate  (periplasm)
   Genes: WP_068715268.1

7. 2',3'-cyclic-nucleotide phosphodiesterase (GMP) (periplasm) (23PDE9pp), EC 3.1.4.16
   2',3'-Cyclic GMP + H2O => 3'-GMP + H+  (periplasm)
   Genes: WP_068715268.1

8. 3'-nucleotidase (GMP) (periplasm) (3NTD9pp), EC 3.1.3.6
   3'-GMP + H2O => Guanosine + Phosphate  (periplasm)
   Genes: WP_068715268.1

9. Adenylate kinase (ADK1), EC 2.7.4.3
   AMP + ATP <=> 2 ADP  (cytosol)
   Genes: WP_068714284.1

10. Adentylate kinase (GTP) (ADK3), EC 2.7.4.4
   AMP + GTP <=> ADP + GDP  (cytosol)
   Genes: WP_068714284.1

11. Adenylate cyclase (ADNCYC), EC 4.6.1.1
   ATP => CAMP + Diphosphate  (cytosol)
   Genes: WP_068715664.1

12. 3',5'-cyclic-nucleotide phosphodiesterase (PDE1), EC 3.1.4.53
   CAMP + H2O => AMP + H+  (cytosol)
   Genes: WP_068715041.1 or WP_068717194.1 or WP_068718323.1

13. Ap4A synthetase (AP4AS), EC 2.7.7
   2 ATP + H+ => P1,P4-Bis(5'-adenosyl) tetraphosphate + Diphosphate  (cytosol)
   Genes: WP_068714880.1

14. Ap4A hydrolase (AP4AH), EC 3.6.1.41
   P1,P4-Bis(5'-adenosyl) tetraphosphate + H2O => 2 ADP + 2 H+  (cytosol)
   Genes: WP_068711895.1

15. ATP amine hydrolysis (spontaneous) (ATPHs), EC 3.5.4.18
   ATP + H+ + H2O => ITP + Ammonium  (cytosol)
   Genes: none (spontaneous)

16. Adentylate kinase (ITP) (ADK4)
   AMP + ITP <=> ADP + IDP  (cytosol)
   Genes: WP_068714284.1

17. Nucleoside-triphosphatase (ITP) (NTP10), EC 3.6.1.5
   H2O + ITP => H+ + IDP + Phosphate  (cytosol)
   Genes: WP_068711725.1 or WP_068714814.1

18. Nucleoside triphosphate pyrophosphorylase (itp) (NTPP9), EC 3.6.1.8
   H2O + ITP => H+ + IMP + Diphosphate  (cytosol)
   Genes: WP_068711920.1

19. 5'-nucleotidase (IMP) (NTD11), EC 3.1.3.5
   H2O + IMP => Inosine + Phosphate  (cytosol)
   Genes: WP_068712512.1 or WP_082712312.1

20. Insosine kinase (INSK), EC 2.7.1.73
   ATP + Inosine => ADP + H+ + IMP  (cytosol)
   Genes: WP_068713306.1

21. Purine-nucleoside phosphorylase (Inosine) (PUNP5), EC 2.4.2.15
   Inosine + Phosphate <=> Hypoxanthine + Alpha-D-Ribose 1-phosphate  (cytosol)
   Genes: WP_068712231.1 or WP_068718702.1

22. Hypoxanthine dehydrogenase (HXAND), EC 1.17.1.4
   H2O + Hypoxanthine + NAD+ => H+ + NADH + Xanthine  (cytosol)
   Genes: WP_068717645.1 and WP_068717647.1

23. Purine-nucleoside phosphorylase (Xanthosine) (PUNP7), EC 2.4.2.1
   Phosphate + Xanthosine <=> Alpha-D-Ribose 1-phosphate + Xanthine  (cytosol)
   Genes: WP_068712231.1 or WP_068718702.1

24. Purine-nucleoside phosphorylase (Adenosine) (PUNP1), EC 2.4.2.1
   Adenosine + Phosphate <=> Adenine + Alpha-D-Ribose 1-phosphate  (cytosol)
   Genes: WP_068712231.1 or WP_068718702.1

25. Adenine deaminase (ADD), EC 3.5.4.2
   Adenine + H+ + H2O => Hypoxanthine + Ammonium  (cytosol)
   Genes: WP_068717068.1

26. Hypoxanthine phosphoribosyltransferase (Hypoxanthine) (HXPRT), EC 2.4.2.8
   Hypoxanthine + 5-Phospho-alpha-D-ribose 1-diphosphate => IMP + Diphosphate  (cytosol)
   Genes: WP_068712339.1 or WP_068714987.1

27. Purine-nucleoside phosphorylase (Deoxyinosine) (PUNP6), EC 2.4.2.4
   Deoxyinosine + Phosphate <=> 2-Deoxy-D-ribose 1-phosphate + Hypoxanthine  (cytosol)
   Genes: WP_068712231.1 or WP_068718702.1

28. Deoxyuridine phosphorylase (DURIPP), EC 2.4.2.4
   Deoxyuridine + Phosphate <=> 2-Deoxy-D-ribose 1-phosphate + Uracil  (cytosol)
   Genes: WP_068712226.1 or WP_068712231.1

29. Purine-nucleoside phosphorylase (Deoxyadenosine) (PUNP2), EC 2.4.2.1
   Deoxyadenosine + Phosphate <=> 2-Deoxy-D-ribose 1-phosphate + Adenine  (cytosol)
   Genes: WP_068712231.1 or WP_068718702.1

30. Purine-nucleoside phosphorylase (Deoxyguanosine) (PUNP4), EC 2.4.2.4
   Deoxyguanosine + Phosphate <=> 2-Deoxy-D-ribose 1-phosphate + Guanine  (cytosol)
   Genes: WP_068712231.1 or WP_068718702.1

31. Thymidine phosphorylase (TMDPP), EC 2.4.2.4
   Phosphate + Thymidine <=> 2-Deoxy-D-ribose 1-phosphate + Thymine  (cytosol)
   Genes: WP_068712226.1

32. Guanine deaminase (GUAD), EC 3.5.4.3
   Guanine + H+ + H2O => Ammonium + Xanthine  (cytosol)
   Genes: WP_068717653.1

33. Xanthine dehydrogenase (XAND), EC 1.17.1.4
   H2O + NAD+ + Xanthine => H+ + NADH + Urate  (cytosol)
   Genes: WP_068717645.1 and WP_068717647.1

34. Xanthine phosphoribosyltransferase (XPPT), EC 2.4.2.8
   5-Phospho-alpha-D-ribose 1-diphosphate + Xanthine => Diphosphate + Xanthosine 5'-phosphate  (cytosol)
   Genes: WP_068712339.1

35. 5'-nucleotidase (XMP) (NTD10), EC 3.1.3.5
   H2O + Xanthosine 5'-phosphate => Phosphate + Xanthosine  (cytosol)
   Genes: WP_068712512.1 or WP_068717561.1 or WP_082712312.1

36. Guanine phosphoribosyltransferase (GUAPRT), EC 2.4.2.8
   Guanine + 5-Phospho-alpha-D-ribose 1-diphosphate => GMP + Diphosphate  (cytosol)
   Genes: WP_068712339.1 or WP_068714987.1

37. Guanylate kinase (GMP:ATP) (GK1), EC 2.7.4.8
   ATP + GMP <=> ADP + GDP  (cytosol)
   Genes: WP_068715515.1

38. 5'-nucleotidase (GMP) (NTD9), EC 3.1.3.5
   GMP + H2O => Guanosine + Phosphate  (cytosol)
   Genes: WP_068712512.1 or WP_068717561.1 or WP_082712312.1

39. Guanosine kinase (GSNK), EC 2.7.1.73
   ATP + Guanosine => ADP + GMP + H+  (cytosol)
   Genes: WP_068713306.1

40. Purine-nucleoside phosphorylase (Guanosine) (PUNP3), EC 2.4.2.15
   Guanosine + Phosphate <=> Guanine + Alpha-D-Ribose 1-phosphate  (cytosol)
   Genes: WP_068712231.1 or WP_068718702.1

41. Pyrimidine-nucleoside phosphorylase (uracil) (PYNP2r), EC 2.4.2.3
   Phosphate + Uridine <=> Alpha-D-Ribose 1-phosphate + Uracil  (cytosol)
   Genes: WP_068714218.1

42. Uracil phosphoribosyltransferase (UPPRT), EC 2.4.2.9
   5-Phospho-alpha-D-ribose 1-diphosphate + Uracil => Diphosphate + UMP  (cytosol)
   Genes: WP_068715868.1

43. 5'-nucleotidase (UMP) (NTD2), EC 3.1.3.5
   H2O + UMP => Phosphate + Uridine  (cytosol)
   Genes: WP_068712512.1 or WP_068717561.1 or WP_068717998.1 or WP_082712312.1

44. Uridine kinase (GTP:Uridine) (URIK2), EC 2.7.1.48
   GTP + Uridine => GDP + H+ + UMP  (cytosol)
   Genes: WP_068714214.1

45. UMP kinase (UMPK), EC 2.7.4.4
   ATP + UMP <=> ADP + UDP  (cytosol)
   Genes: WP_068712374.1 or WP_068714144.1

46. Adenine phosphoribosyltransferase (ADPT), EC 2.4.2.8
   Adenine + 5-Phospho-alpha-D-ribose 1-diphosphate => AMP + Diphosphate  (cytosol)
   Genes: WP_068714205.1

47. Cytosine deaminase (CSND), EC 3.5.4.1
   Cytosine + H+ + H2O => Ammonium + Uracil  (cytosol)
   Genes: WP_068714669.1

48. Cytidylate kinase (CMP) (CYTK1), EC 2.7.4.25
   ATP + CMP <=> ADP + CDP  (cytosol)
   Genes: WP_068714144.1

49. Nucleoside-diphosphate kinase (ATP:CDP) (NDPK3), EC 2.7.4.6
   ATP + CDP <=> ADP + CTP  (cytosol)
   Genes: WP_068714284.1 or WP_068714727.1

50. Nucleoside-triphosphatase (CTP) (NTP5), EC 3.6.1.5
   CTP + H2O => CDP + H+ + Phosphate  (cytosol)
   Genes: WP_068711725.1

51. Ribonucleoside-diphosphate reductase (CDP) (RNDR3), EC 1.17.4.1
   CDP + Reduced thioredoxin => DCDP + H2O + Oxidized thioredoxin  (cytosol)
   Genes: WP_068711671.1 or WP_068718196.1 or (WP_068713480.1 and WP_068713481.1) or (WP_068717058.1 and WP_082712367.1) or (WP_068711671.1 and WP_068713480.1 and WP_068713481.1) or (WP_068713480.1 and WP_068713481.1 and WP_068718196.1)

52. Cytidylate kinase (dCMP) (CYTK2), EC 2.7.4.25
   ATP + DCMP <=> ADP + DCDP  (cytosol)
   Genes: WP_068714144.1

53. Nucleoside-diphosphate kinase (ATP:dCDP) (NDPK7), EC 2.7.4.6
   ATP + DCDP <=> ADP + DCTP  (cytosol)
   Genes: WP_068714284.1 or WP_068714727.1

54. DCTP deaminase (DCTPD), EC 3.5.4.13
   DCTP + H+ + H2O => DUTP + Ammonium  (cytosol)
   Genes: WP_068717196.1

55. DUTP diphosphatase (DUTPDP), EC 3.6.1.23
   DUTP + H2O => DUMP + H+ + Diphosphate  (cytosol)
   Genes: WP_068718544.1

56. 5'-nucleotidase (dUMP) (NTD1), EC 3.1.3.89
   DUMP + H2O => Deoxyuridine + Phosphate  (cytosol)
   Genes: WP_068712512.1 or WP_068712843.1 or WP_068717561.1 or WP_068717998.1 or WP_082712312.1

57. Deoxyuridine kinase (ATP:Deoxyuridine) (DURIK1), EC 2.7.1.21
   ATP + Deoxyuridine => ADP + DUMP + H+  (cytosol)
   Genes: WP_068713382.1

58. Thymidylate synthase (TMDS), EC 2.1.1.45
   DUMP + 5,10-Methylenetetrahydrofolate => 7,8-Dihydrofolate + DTMP  (cytosol)
   Genes: WP_068712972.1 or WP_068714860.1

59. DTMP kinase (DTMPK), EC 2.7.4.9
   ATP + DTMP <=> ADP + DTDP  (cytosol)
   Genes: WP_068712803.1

60. Nucleoside-diphosphate kinase (ATP:dTDP) (NDPK4), EC 2.7.4.6
   ATP + DTDP <=> ADP + DTTP  (cytosol)
   Genes: WP_068714284.1 or WP_068714727.1

61. Nucleoside triphosphate pyrophosphorylase (dttp) (NTPP7), EC 3.6.1.19
   DTTP + H2O => DTMP + H+ + Diphosphate  (cytosol)
   Genes: WP_068715070.1 or WP_068718544.1

62. 5'-nucleotidase (dTMP) (NTD5), EC 3.1.3.89
   DTMP + H2O => Phosphate + Thymidine  (cytosol)
   Genes: WP_068712512.1 or WP_068712843.1 or WP_068717561.1 or WP_068717998.1 or WP_082712312.1

63. Thymidine kinase (ATP:thymidine) (TMDK1), EC 2.7.1.21
   ATP + Thymidine => ADP + DTMP + H+  (cytosol)
   Genes: WP_068713382.1

64. Uridylate kinase (dUMP) (URIDK2r), EC 2.7.4.9
   ATP + DUMP <=> ADP + DUDP  (cytosol)
   Genes: WP_068712374.1

65. Nucleoside-diphosphate kinase (ATP:dUDP) (NDPK6), EC 2.7.4.6
   ATP + DUDP <=> ADP + DUTP  (cytosol)
   Genes: WP_068714284.1 or WP_068714727.1

66. Nucleoside triphosphate pyrophosphorylase (dctp) (NTPP3), EC 3.6.1.65
   DCTP + H2O => DCMP + H+ + Diphosphate  (cytosol)
   Genes: WP_068715070.1 or WP_068717811.1 or WP_068718544.1 or WP_082712260.1

67. 5'-nucleotidase (dCMP) (NTD3), EC 3.1.3.89
   DCMP + H2O => Deoxycytidine + Phosphate  (cytosol)
   Genes: WP_068712512.1 or WP_068712843.1 or WP_068717561.1 or WP_082712312.1

68. Deoxycytidine deaminase (DCYTD), EC 3.5.4.5
   Deoxycytidine + H+ + H2O => Deoxyuridine + Ammonium  (cytosol)
   Genes: WP_068713931.1

69. Ribonucleoside-diphosphate reductase (CDP) (glutaredoxin) (RNDR3b)
   CDP + Glutaredoxin (reduced) => DCDP + Glutaredoxin (oxidized) + H2O  (cytosol)
   Genes: (WP_068712736.1 and WP_068717058.1 and WP_082712367.1) or (WP_068713718.1 and WP_068717058.1 and WP_082712367.1) or (WP_068714048.1 and WP_068717058.1 and WP_082712367.1) or (WP_068715391.1 and WP_068717058.1 and WP_082712367.1)

70. Nucleoside triphosphate pyrophosphorylase (ctp) (NTPP4), EC 3.6.1.8
   CTP + H2O => CMP + H+ + Diphosphate  (cytosol)
   Genes: WP_068715070.1 or WP_068717811.1 or WP_082712260.1

71. Ribonucleoside triphosphate reductase  CTP (RNTR3), EC 1.17.4.2
   CTP + Reduced thioredoxin => DCTP + H2O + Oxidized thioredoxin  (cytosol)
   Genes: WP_068717498.1

72. Ribonucleoside-triphosphate reductase (CTP) (flavodoxin) (RNTR3c)
   CTP + Flavodoxin (reduced) - obsolete => DCTP + H2O + Flavodoxin (oxidized) - obsolete  (cytosol)
   Genes: (WP_068712633.1 and WP_068717498.1) or (WP_068716080.1 and WP_068717498.1) or (WP_068712633.1 and WP_068713553.1 and WP_068717498.1 and WP_068717500.1) or (WP_068713553.1 and WP_068716080.1 and WP_068717498.1 and WP_068717500.1)

73. Ribonucleoside-triphosphate reductase (CTP) (flavodoxin) (RNTR3c2)
   CTP + 2 Flavodoxin reduced + 2 H+ => DCTP + 2 Flavodoxin semi oxidized + H2O  (cytosol)
   Genes: (WP_068712633.1 and WP_068717498.1) or (WP_068716080.1 and WP_068717498.1) or (WP_068712633.1 and WP_068713553.1 and WP_068717498.1 and WP_068717500.1) or (WP_068713553.1 and WP_068716080.1 and WP_068717498.1 and WP_068717500.1)

74. Diguanylate cyclase (DGUNC)
   2 GTP => 2 Diphosphate + Cyclic diguanosine monophosphate  (cytosol)
   Genes: WP_068712155.1 or WP_068712876.1 or WP_068712964.1 or WP_068713102.1 or WP_068713443.1 or WP_068713707.1 or WP_068713823.1 or WP_068714890.1 or WP_068715530.1 or WP_068715534.1 or WP_068715650.1 or WP_068717641.1 or WP_068717840.1 or WP_068718154.1 or WP_068718212.1 or WP_068718700.1 or WP_082712203.1

75. GTP diphosphohydrolase (GTPH1), EC 3.6.1.5
   GTP + 2 H2O => GMP + 2 H+ + 2 Phosphate  (cytosol)
   Genes: WP_068717964.1

76. GTP amine hydrolysis (spontaneous) (GTPHs)
   GTP + H+ + H2O => Ammonium + XTP  (cytosol)
   Genes: none (spontaneous)

77. Nucleoside triphosphate pyrophosphorylase (xtp) (NTPP11), EC 3.6.1.66
   H2O + XTP => H+ + Diphosphate + Xanthosine 5'-phosphate  (cytosol)
   Genes: WP_068711920.1

78. Linear diguanylate phosphodiesterase (LDGUNPD)
   H2O + 5-Phosphoguanylyl(3->5)guanosine => 2 GMP + H+  (cytosol)

79. Nucleoside-diphosphate kinase (ATP:GDP) (NDPK1), EC 2.7.4.6
   ATP + GDP <=> ADP + GTP  (cytosol)
   Genes: WP_068714284.1 or WP_068714727.1

80. Nucleoside-diphosphate kinase (ATP:UDP) (NDPK2), EC 2.7.4.6
   ATP + UDP <=> ADP + UTP  (cytosol)
   Genes: WP_068714284.1 or WP_068714727.1

81. Nucleoside triphosphate pyrophosphorylase (utp) (NTPP8), EC 3.6.1.8
   H2O + UTP => H+ + Diphosphate + UMP  (cytosol)
   Genes: WP_068715070.1

82. Ribonucleoside triphosphate reductase  UTP (RNTR4), EC 1.17.4.2
   Reduced thioredoxin + UTP => DUTP + H2O + Oxidized thioredoxin  (cytosol)
   Genes: WP_068717498.1

83. Ribonucleoside-triphosphate reductase (UTP) (flavodoxin) (RNTR4c)
   UTP + Flavodoxin (reduced) - obsolete => DUTP + H2O + Flavodoxin (oxidized) - obsolete  (cytosol)
   Genes: (WP_068712633.1 and WP_068717498.1) or (WP_068716080.1 and WP_068717498.1) or (WP_068712633.1 and WP_068713553.1 and WP_068717498.1 and WP_068717500.1) or (WP_068713553.1 and WP_068716080.1 and WP_068717498.1 and WP_068717500.1)

84. Ribonucleoside-triphosphate reductase (UTP) (flavodoxin) (RNTR4c2)
   2 Flavodoxin reduced + 2 H+ + UTP => DUTP + 2 Flavodoxin semi oxidized + H2O  (cytosol)
   Genes: (WP_068712633.1 and WP_068717498.1) or (WP_068716080.1 and WP_068717498.1) or (WP_068712633.1 and WP_068713553.1 and WP_068717498.1 and WP_068717500.1) or (WP_068713553.1 and WP_068716080.1 and WP_068717498.1 and WP_068717500.1)

85. Nicotinate-nucleotide adenylyltransferase (NNATr), EC 2.7.7.18
   ATP + H+ + Nicotinate D-ribonucleotide <=> Deamino-NAD+ + Diphosphate  (cytosol)
   Genes: WP_068718421.1 or WP_068718544.1

86. 5'-nucleotidase (XMP) (NTD10pp), EC 3.1.3.5
   H2O + Xanthosine 5'-phosphate => Phosphate + Xanthosine  (periplasm)
   Genes: WP_068712512.1 or WP_082712211.1

87. 5'-nucleotidase (IMP) (NTD11pp), EC 3.1.3.5
   H2O + IMP => Inosine + Phosphate  (periplasm)
   Genes: WP_068712512.1 or WP_082712211.1

88. 5'-nucleotidase (dIMP) (periplasm) (NTD12pp)
   DIMP + H2O => Deoxyinosine + Phosphate  (periplasm)
   Genes: WP_068712512.1 or WP_082712211.1

89. 5'-nucleotidase (dUMP) (NTD1pp), EC 3.1.3.89
   DUMP + H2O => Deoxyuridine + Phosphate  (periplasm)
   Genes: WP_068712512.1 or WP_082712211.1

90. 5'-nucleotidase (UMP) (NTD2pp), EC 3.1.3.5
   H2O + UMP => Phosphate + Uridine  (periplasm)
   Genes: WP_068712512.1 or WP_082712211.1

91. 5'-nucleotidase (dCMP) (NTD3pp), EC 3.1.3.89
   DCMP + H2O => Deoxycytidine + Phosphate  (periplasm)
   Genes: WP_068712512.1 or WP_082712211.1

92. 5'-nucleotidase (CMP) (NTD4), EC 3.1.3.91
   CMP + H2O => Cytidine + Phosphate  (cytosol)
   Genes: WP_068712512.1 or WP_068717561.1 or WP_082712312.1

93. Cytidine deaminase (CYTD), EC 3.5.4.5
   Cytidine + H+ + H2O => Ammonium + Uridine  (cytosol)
   Genes: WP_068713931.1

94. Cytidine kinase (GTP) (CYTDK2), EC 2.7.1.48
   Cytidine + GTP => CMP + GDP + H+  (cytosol)
   Genes: WP_068714214.1

95. 5'-nucleotidase (CMP) (NTD4pp), EC 3.1.3.91
   CMP + H2O => Cytidine + Phosphate  (periplasm)
   Genes: WP_068712512.1 or WP_082712211.1

96. 5'-nucleotidase (dTMP) (NTD5pp), EC 3.1.3.89
   DTMP + H2O => Phosphate + Thymidine  (periplasm)
   Genes: WP_068712512.1 or WP_082712211.1

97. 5'-nucleotidase (dAMP) (NTD6pp), EC 3.1.3.89
   DAMP + H2O => Deoxyadenosine + Phosphate  (periplasm)
   Genes: WP_068712512.1 or WP_082712211.1

98. 5'-nucleotidase (AMP) (NTD7), EC 3.1.3.5
   AMP + H2O => Adenosine + Phosphate  (cytosol)
   Genes: WP_068712512.1 or WP_068717561.1 or WP_082712312.1

99. Adenosine deaminase (ADA), EC 3.5.4.4
   Adenosine + H+ + H2O => Inosine + Ammonium  (cytosol)
   Genes: WP_068712256.1 or WP_068713812.1

100. Adenosine kinase (ADNK1), EC 2.7.1.74
   Adenosine + ATP => ADP + AMP + H+  (cytosol)
   Genes: WP_068714284.1

101. 5'-nucleotidase (AMP) (NTD7pp), EC 3.1.3.5
   AMP + H2O => Adenosine + Phosphate  (periplasm)
   Genes: WP_068712512.1 or WP_082712211.1

102. 5'-nucleotidase (dGMP) (NTD8pp), EC 3.1.3.89
   DGMP + H2O => Deoxyguanosine + Phosphate  (periplasm)
   Genes: WP_068712512.1 or WP_082712211.1

103. 5'-nucleotidase (GMP) (NTD9pp), EC 3.1.3.5
   GMP + H2O => Guanosine + Phosphate  (periplasm)
   Genes: WP_068712512.1 or WP_082712211.1

104. Nucleoside-triphosphatase (GTP) (NTP3), EC 3.6.5.6
   GTP + H2O => GDP + H+ + Phosphate  (cytosol)
   Genes: WP_068711725.1

105. Nucleoside-triphosphatase (GTP) (periplasm) (NTP3pp), EC 3.6.5.6
   GTP + H2O => GDP + H+ + Phosphate  (periplasm)
   Genes: WP_082712273.1

106. Nucleoside triphosphate pyrophosphorylase (gtp) (NTPP2), EC 3.6.1.8
   GTP + H2O => GMP + H+ + Diphosphate  (cytosol)
   Genes: WP_068712164.1 or WP_068715070.1

107. Nucleoside triphosphate pyrophosphorylase (atp) (NTPP6), EC 3.6.1.8
   ATP + H2O => AMP + H+ + Diphosphate  (cytosol)
   Genes: WP_068715070.1

108. Nucleoside triphosphate tripolyhydrolase (NTPTP2)
   GTP + H2O => Guanosine + Inorganic triphosphate  (cytosol)
   Genes: WP_068712841.1

109. Ribonucleoside-diphosphate reductase (ADP) (RNDR1), EC 1.17.4.1
   ADP + Reduced thioredoxin => DADP + H2O + Oxidized thioredoxin  (cytosol)
   Genes: WP_068711671.1 or WP_068718196.1 or (WP_068713480.1 and WP_068713481.1) or (WP_068711671.1 and WP_068713480.1 and WP_068713481.1) or (WP_068713480.1 and WP_068713481.1 and WP_068718196.1)

110. Deoxyadenylate kinase (DADK), EC 2.7.4.3
   ATP + DAMP <=> ADP + DADP  (cytosol)
   Genes: WP_068714284.1 or WP_068716082.1

111. Nucleoside-diphosphate kinase (ATP:dADP) (NDPK8), EC 2.7.4.6
   ATP + DADP <=> ADP + DATP  (cytosol)
   Genes: WP_068714284.1 or WP_068714727.1

112. DATP amine hydrolysis (spontaneous) (DATPHs)
   DATP + H+ + H2O => DITP + Ammonium  (cytosol)
   Genes: none (spontaneous)

113. Nucleoside triphosphate pyrophosphorylase (ditp) (NTPP10), EC 3.6.1.66
   DITP + H2O => DIMP + H+ + Diphosphate  (cytosol)
   Genes: WP_068711920.1

114. 5'-nucleotidase (dIMP) (NTD12)
   DIMP + H2O => Deoxyinosine + Phosphate  (cytosol)
   Genes: WP_068712843.1 or WP_082712312.1

115. Nucleoside triphosphate pyrophosphorylase (datp) (NTPP5), EC 3.6.1.19
   DATP + H2O => DAMP + H+ + Diphosphate  (cytosol)
   Genes: WP_068715070.1 or WP_068718456.1

116. 5'-nucleotidase (dAMP) (NTD6), EC 3.1.3.89
   DAMP + H2O => Deoxyadenosine + Phosphate  (cytosol)
   Genes: WP_068712512.1 or WP_068712843.1 or WP_068717561.1 or WP_082712312.1

117. Deoxyadenosine deaminase (DADA), EC 3.5.4.4
   Deoxyadenosine + H+ + H2O => Deoxyinosine + Ammonium  (cytosol)
   Genes: WP_068712256.1 or WP_068713812.1

118. Ribonucleoside-diphosphate reductase (ADP) (glutaredoxin) (RNDR1b)
   ADP + Glutaredoxin (reduced) => DADP + Glutaredoxin (oxidized) + H2O  (cytosol)
   Genes: (WP_068712736.1 and WP_068717058.1 and WP_082712367.1) or (WP_068713718.1 and WP_068717058.1 and WP_082712367.1) or (WP_068714048.1 and WP_068717058.1 and WP_082712367.1) or (WP_068715391.1 and WP_068717058.1 and WP_082712367.1)

119. Ribonucleoside-diphosphate reductase (GDP) (RNDR2), EC 1.17.4.1
   GDP + Reduced thioredoxin => DGDP + H2O + Oxidized thioredoxin  (cytosol)
   Genes: WP_068711671.1 or WP_068718196.1 or (WP_068713480.1 and WP_068713481.1) or (WP_068717058.1 and WP_082712367.1) or (WP_068711671.1 and WP_068713480.1 and WP_068713481.1) or (WP_068713480.1 and WP_068713481.1 and WP_068718196.1)

120. Deoxyguanylate kinase (dGMP:ATP) (DGK1), EC 2.7.4.8
   ATP + DGMP <=> ADP + DGDP  (cytosol)
   Genes: WP_068715515.1

121. Nucleoside-diphosphate kinase (ATP:dGDP) (NDPK5), EC 2.7.4.6
   ATP + DGDP <=> ADP + DGTP  (cytosol)
   Genes: WP_068714284.1 or WP_068714727.1

122. Nucleoside triphosphate pyrophosphorylase (dgtp) (NTPP1), EC 3.6.1.19
   DGTP + H2O => DGMP + H+ + Diphosphate  (cytosol)
   Genes: WP_068712164.1 or WP_068715070.1

123. 5'-nucleotidase (dGMP) (NTD8), EC 3.1.3.89
   DGMP + H2O => Deoxyguanosine + Phosphate  (cytosol)
   Genes: WP_068712512.1 or WP_068712843.1 or WP_068717561.1 or WP_082712312.1

124. Nucleoside triphosphate tripolyhydrolase (NTPTP1), EC 3.1.5.1
   DGTP + H2O => Deoxyguanosine + Inorganic triphosphate  (cytosol)
   Genes: WP_068712841.1

125. Ribonucleoside-diphosphate reductase (GDP) (glutaredoxin) (RNDR2b)
   GDP + Glutaredoxin (reduced) => DGDP + Glutaredoxin (oxidized) + H2O  (cytosol)
   Genes: (WP_068712736.1 and WP_068717058.1 and WP_082712367.1) or (WP_068713718.1 and WP_068717058.1 and WP_082712367.1) or (WP_068714048.1 and WP_068717058.1 and WP_082712367.1) or (WP_068715391.1 and WP_068717058.1 and WP_082712367.1)

126. Ribonucleoside-diphosphate reductase (UDP) (RNDR4), EC 1.17.4.1
   Reduced thioredoxin + UDP => DUDP + H2O + Oxidized thioredoxin  (cytosol)
   Genes: WP_068711671.1 or WP_068718196.1 or (WP_068713480.1 and WP_068713481.1) or (WP_068711671.1 and WP_068713480.1 and WP_068713481.1) or (WP_068713480.1 and WP_068713481.1 and WP_068718196.1)

127. Ribonucleoside-diphosphate reductase (UDP) (glutaredoxin) (RNDR4b)
   Glutaredoxin (reduced) + UDP => DUDP + Glutaredoxin (oxidized) + H2O  (cytosol)
   Genes: (WP_068712736.1 and WP_068717058.1 and WP_082712367.1) or (WP_068713718.1 and WP_068717058.1 and WP_082712367.1) or (WP_068714048.1 and WP_068717058.1 and WP_082712367.1) or (WP_068715391.1 and WP_068717058.1 and WP_082712367.1)

128. Ribonucleoside triphosphate reductase  ATP (RNTR1), EC 1.17.4.2
   ATP + Reduced thioredoxin => DATP + H2O + Oxidized thioredoxin  (cytosol)
   Genes: WP_068717498.1

129. Ribonucleoside-triphosphate reductase (ATP) (flavodoxin) (RNTR1c)
   ATP + Flavodoxin (reduced) - obsolete => DATP + H2O + Flavodoxin (oxidized) - obsolete  (cytosol)
   Genes: (WP_068712633.1 and WP_068717498.1) or (WP_068716080.1 and WP_068717498.1) or (WP_068712633.1 and WP_068713553.1 and WP_068717498.1 and WP_068717500.1) or (WP_068713553.1 and WP_068716080.1 and WP_068717498.1 and WP_068717500.1)

130. Ribonucleoside-triphosphate reductase (ATP) (flavodoxin) (RNTR1c2)
   ATP + 2 Flavodoxin reduced + 2 H+ => DATP + 2 Flavodoxin semi oxidized + H2O  (cytosol)
   Genes: (WP_068712633.1 and WP_068717498.1) or (WP_068716080.1 and WP_068717498.1) or (WP_068712633.1 and WP_068713553.1 and WP_068717498.1 and WP_068717500.1) or (WP_068713553.1 and WP_068716080.1 and WP_068717498.1 and WP_068717500.1)

131. Ribonucleoside triphosphate reductase  GTP (RNTR2), EC 1.17.4.2
   GTP + Reduced thioredoxin => DGTP + H2O + Oxidized thioredoxin  (cytosol)
   Genes: WP_068717498.1

132. Ribonucleoside-triphosphate reductase (GTP) (flavodoxin) (RNTR2c)
   GTP + Flavodoxin (reduced) - obsolete => DGTP + H2O + Flavodoxin (oxidized) - obsolete  (cytosol)
   Genes: (WP_068712633.1 and WP_068717498.1) or (WP_068716080.1 and WP_068717498.1) or (WP_068712633.1 and WP_068713553.1 and WP_068717498.1 and WP_068717500.1) or (WP_068713553.1 and WP_068716080.1 and WP_068717498.1 and WP_068717500.1)

133. Ribonucleoside-triphosphate reductase (GTP) (flavodoxin) (RNTR2c2)
   2 Flavodoxin reduced + GTP + 2 H+ => DGTP + 2 Flavodoxin semi oxidized + H2O  (cytosol)
   Genes: (WP_068712633.1 and WP_068717498.1) or (WP_068716080.1 and WP_068717498.1) or (WP_068712633.1 and WP_068713553.1 and WP_068717498.1 and WP_068717500.1) or (WP_068713553.1 and WP_068716080.1 and WP_068717498.1 and WP_068717500.1)

Genes: WP_068715268.1, WP_068712256.1, WP_068713812.1, WP_068717068.1, WP_068714284.1, WP_068715664.1, WP_068714205.1, WP_068711895.1, WP_068714880.1, WP_068714669.1, WP_068713931.1, WP_068714214.1, WP_068714144.1, WP_068716082.1, WP_068717196.1, WP_068715515.1, WP_068712155.1, WP_068712876.1, WP_068712964.1, WP_068713102.1, WP_068713443.1, WP_068713707.1, WP_068713823.1, WP_068714890.1, WP_068715530.1, WP_068715534.1, WP_068715650.1, WP_068717641.1, WP_068717840.1, WP_068718154.1, WP_068718212.1, WP_068718700.1, WP_082712203.1, WP_068712803.1, WP_068713382.1, WP_068712226.1, WP_068712231.1, WP_068718544.1, WP_068713306.1, WP_068717964.1, WP_068717653.1, WP_068712339.1, WP_068714987.1, WP_068717645.1, WP_068717647.1, WP_068714727.1, WP_068718421.1, WP_068712512.1, WP_068712843.1, WP_068717561.1, WP_068717998.1, WP_082712312.1, WP_082712211.1, WP_068711725.1, WP_068714814.1, WP_082712273.1, WP_068712164.1, WP_068715070.1, WP_068711920.1, WP_068717811.1, WP_082712260.1, WP_068718456.1, WP_068712841.1, WP_068715041.1, WP_068717194.1, WP_068718323.1, WP_068718702.1, WP_068714218.1, WP_068711671.1, WP_068718196.1, WP_068713480.1, WP_068713481.1, WP_068712736.1, WP_068717058.1, WP_082712367.1, WP_068713718.1, WP_068714048.1, WP_068715391.1, WP_068717498.1, WP_068712633.1, WP_068716080.1, WP_068713553.1, WP_068717500.1, WP_068712972.1, WP_068714860.1, WP_068712374.1, WP_068715868.1